Gluconeogenesis in Sulfurimonas paralvinellae

Class: Carbohydrate biosynthesis. Proteins placed by automatic annotation (unreviewed entries).

Member: pyruvate, water dikinase (EC 2.7.9.2). Genes: ppsA (FM071_05640, A0A7M1B8P2)
  pyruvate + ATP + H2O = phosphoenolpyruvate + AMP + phosphate + 2 H(+) [RHEA:11364]
Member: triose-phosphate isomerase (EC 5.3.1.1). Genes: tpiA (FM071_01925, A0A7M1B5W0)
  D-glyceraldehyde 3-phosphate = dihydroxyacetone phosphate [RHEA:18585]
Member: phosphoenolpyruvate carboxykinase (ATP) (EC 4.1.1.49). Genes: pckA (FM071_02025, A0A7M1B5Y0)
  oxaloacetate + ATP = phosphoenolpyruvate + ADP + CO2 [RHEA:18617]
